Aromatic Acid Breakdown in Catenuloplanes japonicus NRRL B 16061
Subsystem of EMBL GEMs Catenuloplanes japonicus NRRL B 16061, a genome-scale metabolic model of Catenuloplanes japonicus NRRL B 16061. It holds 3 reactions and 2 genes.
The model file names no subsystems; reactions are grouped by the subsystem or pathway that their identifiers have in BiGG, VMH, KEGG or MetaCyc, so a group may be only a fragment of its pathway.

1. HPA permease (3HOXPACt2pp)
   H+ [periplasm] + 3 Hydroxyphenylacetic acid [periplasm] => H+ [cytosol] + 3 Hydroxyphenylacetic acid [cytosol]
   Genes: WP_033341730.1

2. HPA monooxygenase (3HPAOX), EC 1.14.14.9
   H+ + NADH + O2 + 3 Hydroxyphenylacetic acid => H2O + NAD+ + 3-4-Dihydroxyphenylacetate  (cytosol)

3. Phenylacetic acid transport via outer membrane porin (PACt1)
   Phenylacetic acid [extracellular space] <=> Phenylacetic acid [periplasm]
   Genes: WP_033344876.1

Genes: WP_033341730.1, WP_033344876.1